TCA cycle in Allobaculum mucilyticum 128

Genome GCF_022701195.1 (Erysipelotrichia); 6 of 16 orthologous groups present.

- GltA, Citrate synthase (COG0372; EC 2.3.3.16): KWG62_RS01830 (WP_230227614.1, 438 aa)
- AcnA, Aconitase A (COG1048; EC 4.2.1.3): KWG62_RS01825 (WP_230227611.1, 643 aa)
- Icd, Isocitrate dehydrogenase (COG0538; EC 1.1.1.42): KWG62_RS01860 (WP_230228110.1, 405 aa)
- LeuB, Isocitrate dehydrogenase (COG0473; EC 1.1.1.42): KWG62_RS04480 (WP_230225848.1, 358 aa)
- FumC, Fumarase hydratase, class II (COG0114; EC 4.2.1.2): KWG62_RS01255 (WP_230226769.1, 478 aa)
- Mdh, Malate dehydrogenase (COG0039; EC 1.1.1.37): KWG62_RS01885 (WP_278189282.1, 323 aa), KWG62_RS12385 (WP_230228523.1, 330 aa)
Not found in this genome: AcnB (COG1049), IcdM (COG2838), SucA (COG0567), SucD (COG0074), SucC (COG0045), SdhA (COG1053), SdhB/FrdB (COG0479), TtdA (COG1951), FumA (COG1838), AllD (COG2055)
